A KEGG organism pathway
Organism: Alkalihalobacillus sp. LMS39 (Prokaryotes > Bacteria > Bacilli > Alkalihalobacillus)
Projected from a reference pathway through KEGG orthologs, so not all of it need apply to this organism.

## Reaction sequence 1
Step 1: D-Glyceraldehyde 3-phosphate + Pyruvate <=> 1-Deoxy-D-xylulose 5-phosphate. Pyruvate + D-Glyceraldehyde 3-phosphate <=> 1-Deoxy-D-xylulose 5-phosphate + CO2 (R05636, EC 2.2.1.7). Catalysed by 1-deoxy-D-xylulose-5-phosphate synthase: dxs (MM271_10165).
Step 2: 1-Deoxy-D-xylulose 5-phosphate => 2-C-Methyl-D-erythritol 4-phosphate. 2-C-Methyl-D-erythritol 4-phosphate + NADP+ <=> 1-Deoxy-D-xylulose 5-phosphate + NADPH + H+ (R05688, EC 1.1.1.267). Catalysed by 1-deoxy-D-xylulose-5-phosphate reductoisomerase: MM271_16480.
Step 3: 2-C-Methyl-D-erythritol 4-phosphate => 4-(Cytidine 5'-diphospho)-2-C-methyl-D-erythritol. 2-C-Methyl-D-erythritol 4-phosphate + CTP <=> 4-(Cytidine 5'-diphospho)-2-C-methyl-D-erythritol + Diphosphate (R05633, EC 2.7.7.60). Catalysed by 2-C-methyl-D-erythritol 4-phosphate cytidylyltransferase: ispD (MM271_00580).
Step 4: 4-(Cytidine 5'-diphospho)-2-C-methyl-D-erythritol => 2-Phospho-4-(cytidine 5'-diphospho)-2-C-methyl-D-erythritol. 4-(Cytidine 5'-diphospho)-2-C-methyl-D-erythritol + ATP <=> 2-Phospho-4-(cytidine 5'-diphospho)-2-C-methyl-D-erythritol + ADP (R05634, EC 2.7.1.148). Catalysed by 4-diphosphocytidyl-2-C-methyl-D-erythritol kinase: ispE (MM271_00265).
Step 5: 2-Phospho-4-(cytidine 5'-diphospho)-2-C-methyl-D-erythritol => 2-C-Methyl-D-erythritol 2,4-cyclodiphosphate. 2-Phospho-4-(cytidine 5'-diphospho)-2-C-methyl-D-erythritol <=> 2-C-Methyl-D-erythritol 2,4-cyclodiphosphate + CMP (R05637, EC 4.6.1.12). Catalysed by 2-C-methyl-D-erythritol 2,4-cyclodiphosphate synthase: ispF (MM271_00585).
Step 6: 2-C-Methyl-D-erythritol 2,4-cyclodiphosphate => 1-Hydroxy-2-methyl-2-butenyl 4-diphosphate. 2-C-Methyl-D-erythritol 2,4-cyclodiphosphate + 2 Reduced ferredoxin <=> 1-Hydroxy-2-methyl-2-butenyl 4-diphosphate + H2O + 2 Oxidized ferredoxin (R08689, EC 1.17.7.1). Catalysed by (E)-4-hydroxy-3-methylbut-2-enyl-diphosphate synthase: ispG (MM271_08910). Alternatively: 1-Hydroxy-2-methyl-2-butenyl 4-diphosphate + H2O + Oxidized flavodoxin <=> 2-C-Methyl-D-erythritol 2,4-cyclodiphosphate + Reduced flavodoxin (R10859, EC 1.17.7.3). Catalysed by (E)-4-hydroxy-3-methylbut-2-enyl-diphosphate synthase: ispG.
Step 7: 1-Hydroxy-2-methyl-2-butenyl 4-diphosphate => Isopentenyl diphosphate. 1-Hydroxy-2-methyl-2-butenyl 4-diphosphate + 2 Reduced ferredoxin + 2 H+ <=> Isopentenyl diphosphate + 2 Oxidized ferredoxin + H2O (R05884, EC 1.17.7.4). Catalysed by 4-hydroxy-3-methylbut-2-en-1-yl diphosphate reductase: MM271_08825.
Step 8: Isopentenyl diphosphate <=> Dimethylallyl diphosphate (R01123, EC 5.3.3.2). Catalysed by isopentenyl-diphosphate Delta-isomerase: fni (MM271_13985).

## Reaction sequence 2
Step 1: Dimethylallyl diphosphate + Isopentenyl diphosphate => Geranyl diphosphate. Dimethylallyl diphosphate + Isopentenyl diphosphate <=> Diphosphate + Geranyl diphosphate (R01658, EC 2.5.1.1). Catalysed by geranylgeranyl diphosphate synthase, type II: MM271_10155.
Step 2: Geranyl diphosphate + Isopentenyl diphosphate => trans,trans-Farnesyl diphosphate. Geranyl diphosphate + Isopentenyl diphosphate <=> Diphosphate + trans,trans-Farnesyl diphosphate (R02003, EC 2.5.1.10). Catalysed by geranylgeranyl diphosphate synthase, type II: MM271_10155.
Step 3: trans,trans-Farnesyl diphosphate + Isopentenyl diphosphate => Geranylgeranyl diphosphate. trans,trans-Farnesyl diphosphate + Isopentenyl diphosphate <=> Diphosphate + Geranylgeranyl diphosphate (R02061, EC 2.5.1.29). Catalysed by geranylgeranyl diphosphate synthase, type II: MM271_10155.

## Further reactions
  Acetyl-CoA <=> Acetoacetyl-CoA. 2 Acetyl-CoA <=> CoA + Acetoacetyl-CoA (R00238, EC 2.3.1.9). Catalysed by acetyl-CoA C-acetyltransferase: MM271_08615, MM271_17980, MM271_22880.
  trans-Anhydromevalonate 5-phosphate => Isopentenyl phosphate. trans-Anhydromevalonate 5-phosphate <=> Isopentenyl phosphate + CO2 (R12895, EC 4.1.1.126). Catalysed by flavin prenyltransferase: MM271_13910.
  1-Hydroxy-2-methyl-2-butenyl 4-diphosphate => Dimethylallyl diphosphate. Dimethylallyl diphosphate + 2 Oxidized ferredoxin + H2O <=> 1-Hydroxy-2-methyl-2-butenyl 4-diphosphate + 2 Reduced ferredoxin + 2 H+ (R08210, EC 1.17.7.4). Catalysed by 4-hydroxy-3-methylbut-2-en-1-yl diphosphate reductase: MM271_08825.
  trans,trans-Farnesyl diphosphate => di-trans,poly-cis-Undecaprenyl diphosphate. trans,trans-Farnesyl diphosphate + 8 Isopentenyl diphosphate <=> di-trans,poly-cis-Undecaprenyl diphosphate + 8 Diphosphate (R06447, EC 2.5.1.31). Catalysed by undecaprenyl diphosphate synthase: MM271_16490.
  trans,trans-Farnesyl diphosphate => all-trans-Heptaprenyl diphosphate. trans,trans-Farnesyl diphosphate + 4 Isopentenyl diphosphate <=> all-trans-Heptaprenyl diphosphate + 4 Diphosphate (R09247, EC 2.5.1.30). Catalysed by heptaprenyl diphosphate synthase component 1: MM271_13925; heptaprenyl diphosphate synthase component 2: hepT (MM271_13900).

Name of this pathway: Terpenoid backbone biosynthesis - Alkalihalobacillus sp. LMS39
KEGG pathway alkl00900
Class: Metabolism > Metabolism of terpenoids and polyketides

Terpenoids, also known as isoprenoids, are a large class of natural products consisting of isoprene (C5) units. There are two biosynthetic pathways, the mevalonate pathway and the non-mevalonate pathway or the MEP/DOXP pathway, for the terpenoid building blocks: isopentenyl diphosphate (IPP) and dimethylallyl diphosphate (DMAPP). The action of prenyltransferases then generates higher-order building blocks: geranyl diphosphate (GPP), farsenyl diphosphate (FPP), and geranylgeranyl diphosphate (GGPP), which are the precursors of monoterpenoids (C10), sesquiterpenoids (C15), and diterpenoids (C20), respectively. Condensation of these building blocks gives rise to the precursors of sterols (C30) and carotenoids (C40). The MEP/DOXP pathway is absent in higher animals and fungi, but in green plants the MEP/DOXP and mevalonate pathways co-exist in separate cellular compartments. The MEP/DOXP pathway, operating in the plastids, is responsible for the formation of essential oil monoterpenes and linalyl acetate, some sesquiterpenes, diterpenes, and carotenoids and phytol. The mevalonate pathway, operating in the cytosol, gives rise to triterpenes, sterols, and most sesquiterpenes.

## Modules complete in this genome
  C10-C20 isoprenoid biosynthesis, bacteria (M00364)
  C5 isoprenoid biosynthesis, non-mevalonate pathway (M00096)
